Organism: Leptospira semungkisensis. Proteins placed by automatic annotation (unreviewed entries).

Sub-pathway: L-homocysteine from S-adenosyl-L-homocysteine
Step 1 of 1: adenosylhomocysteinase (EC 3.13.2.1). Genes: ahcY (EHO59_10305, A0A4R9FZL0)
  S-adenosyl-L-homocysteine + H2O = L-homocysteine + adenosine [RHEA:21708]

Pathway: L-homocysteine biosynthesis (amino-acid biosynthesis) in Leptospira semungkisensis.
